Pathway: Pentose and glucuronate interconversions - Variovorax sp. PMC12
KEGG pathway vam00040
Organism: Variovorax sp. PMC12 (Prokaryotes > Bacteria > Betaproteobacteria > Variovorax)
Projected from a reference pathway through KEGG orthologs, so not all of it need apply to this organism.
Class: Metabolism > Carbohydrate metabolism

[Reactions]
- UDP-glucose <=> UDP-glucuronate. UDP-glucose + H2O + 2 NAD+ <=> UDP-glucuronate + 2 NADH + 2 H+ (R00286, EC 1.1.1.22). Catalysed by UDPglucose 6-dehydrogenase: C4F17_20935.
- D-Xylulose <=> D-Xylulose 5-phosphate. ATP + D-Xylulose <=> ADP + D-Xylulose 5-phosphate (R01639, EC 2.7.1.17). Catalysed by xylulokinase: xylB (C4F17_13570), C4F17_21135.
- D-Glucose 1-phosphate => UDP-glucose. UTP + D-Glucose 1-phosphate <=> Diphosphate + UDP-glucose (R00289, EC 2.7.7.9). Catalysed by UTP--glucose-1-phosphate uridylyltransferase: galU (C4F17_12065).
- D-Altronate => 2-Dehydro-3-deoxy-D-gluconate. D-Altronate <=> 2-Dehydro-3-deoxy-D-gluconate + H2O (R01540, EC 4.2.1.7). Catalysed by altronate dehydratase large subunit: C4F17_19640.
- 3-Dehydro-L-gulonate => 3-Dehydro-L-gulonate 6-phosphate. 3-Dehydro-L-gulonate + ATP <=> 3-Dehydro-L-gulonate 6-phosphate + ADP (R07127, EC 2.7.1.53). Catalysed by L-xylulokinase: C4F17_16855.
- L-Xylulose <=> L-Xylulose 5-phosphate. ATP + L-Xylulose <=> ADP + L-Xylulose 5-phosphate (R01901, EC 2.7.1.53). Catalysed by L-xylulokinase: C4F17_16855.
- D-Xylose => D-Xylonolactone. D-Xylose + NAD+ <=> D-Xylonolactone + NADH + H+ (R01429, EC 1.1.1.175). Catalysed by D-xylose 1-dehydrogenase: C4F17_13985, C4F17_20290.
- D-Xylonolactone <=> D-Xylonate. D-Xylonolactone + H2O <=> D-Xylonate (R02427, EC 3.1.1.110). Catalysed by xylono-1,5-lactonase: C4F17_13990.
- 2,5-Dioxopentanoate => 2-Oxoglutarate. 2,5-Dioxopentanoate + NAD+ + H2O <=> 2-Oxoglutarate + NADH + H+ (R11768, EC 1.2.1.-). Catalysed by alpha-ketoglutaric semialdehyde dehydrogenase: C4F17_00110, C4F17_13975.
- 2-Dehydro-3-deoxy-D-gluconate <=> (4S)-4,6-Dihydroxy-2,5-dioxohexanoate. 2-Dehydro-3-deoxy-D-gluconate + NAD+ <=> (4S)-4,6-Dihydroxy-2,5-dioxohexanoate + NADH + H+ (R01542, EC 1.1.1.127). Catalysed by 2-dehydro-3-deoxy-D-gluconate 5-dehydrogenase: C4F17_12880.
- D-Ribulose 5-phosphate <=> D-Xylulose 5-phosphate (R01529, EC 5.1.3.1). Catalysed by ribulose-phosphate 3-epimerase: rpe (C4F17_16230).
- D-Arabitol <=> D-Xylulose. D-Arabitol + NAD+ <=> D-Xylulose + NADH + H+ (R05604, EC 1.1.1.11). Catalysed by D-arabinitol 4-dehydrogenase: C4F17_13595.
